One subsystem of EMBL GEMs Streptomyces ossamyceticus NRRL B 3822, a genome-scale metabolic model of Streptomyces ossamyceticus NRRL B 3822: 4 reactions and 6 genes.
The model file names no subsystems; reactions are grouped by the subsystem or pathway that their identifiers have in BiGG, VMH, KEGG or MetaCyc, so a group may be only a fragment of its pathway.

reaction | equation | compartment | EC | gene rule | PMID
Hydroxyacylglutathione hydrolase | H2O + (R)-S-Lactoylglutathione => Reduced glutathione + H+ + D-Lactate | cytosol | 3.1.2.6 | WP_055516182.1 or WP_055516783.1 or WP_055520763.1 | -
Methylglyoxal synthase | Dihydroxyacetone phosphate => Methylglyoxal + Phosphate | cytosol | 4.2.3.3 | WP_055520424.1 (can also be spontaneous) | -
Aldose reductase (methylglyoxal) | H+ + Methylglyoxal + NADPH => Acetol + NADP+ | cytosol | 1.1.1.- | WP_055513113.1 or WP_055519517.1 | -
D-Lactaldehyde:NAD+ 1-oxidoreductase | H+ + Methylglyoxal + NADH => D-Lactaldehyde + NAD+ | cytosol | 1.1.1.79 | - | -

Subsystem: Methylglyoxal Metabolism